Glycerol degradation via glycerol kinase pathway in Saccharomonospora amisosensis

Class: Polyol metabolism. Proteins placed by automatic annotation (unreviewed entries).

Sub-pathway: sn-glycerol 3-phosphate from glycerol
Step 1 of 1: glycerol kinase (EC 2.7.1.30). Genes: glpK (FHU38_004392, A0A7X5ZSL6)
  glycerol + ATP = sn-glycerol 3-phosphate + ADP + H(+) [RHEA:21644]
